Organism: Panicum hallii
Source: MapMan bin assignment (PLAZA 5.0)

Genes assigned to this bin (1):
- Pahal.5G419800

MapMan bin: Protein biosynthesis > ribosome biogenesis > small ribosomal subunit (SSU) > SSU processome > pre-40S ribosomal subunit nuclear assembly > assembly factor (UTP7)
Identifier: 17.1.3.2.1.10
Parent bin: Protein biosynthesis > ribosome biogenesis > small ribosomal subunit (SSU) > SSU processome > pre-40S ribosomal subunit nuclear assembly
